MapMan bin: Vesicle trafficking > post-Golgi trafficking > vesicle tethering > RAB-GTPase membrane association > RAB-GTPase geranylgeranyltransferase (RGT) complex > subunit alpha
Species: Miscanthus sinensis
Database: MapMan bin assignment (PLAZA 5.0)
Identifier: 22.3.4.4.1.1
Parent bin: Vesicle trafficking > post-Golgi trafficking > vesicle tethering > RAB-GTPase membrane association > RAB-GTPase geranylgeranyltransferase (RGT) complex

Genes assigned to this bin (2):
- Misin18G228000
- MisinT052700
